Organism: Geomonas terrae. Proteins placed by automatic annotation (unreviewed entries).

Sub-pathway: FMN from riboflavin (ATP route)
Step 1 of 1: riboflavin kinase (EC 2.7.1.26); FAD synthase (EC 2.7.7.2). Genes: E4633_08065 (A0A4S1CFE7)
  riboflavin + ATP = FMN + ADP + H(+) [RHEA:14357]
  FMN + ATP + H(+) = FAD + diphosphate [RHEA:17237]

Pathway: FMN biosynthesis (cofactor biosynthesis) in Geomonas terrae.
